Organism: Falsiruegeria litorea R37. Proteins placed by automatic annotation (unreviewed entries).

Member: molybdopterin synthase (EC 2.8.1.12). Genes: moaE (TRL7639_03674, A0A1Y5TJ73)
  2 [molybdopterin-synthase sulfur-carrier protein]-C-terminal-Gly-aminoethanethioate + cyclic pyranopterin phosphate + H2O = molybdopterin + 2 [molybdopterin-synthase sulfur-carrier protein]-C-terminal Gly-Gly + 2 H(+) [RHEA:26333]
Member: molybdopterin molybdotransferase (EC 2.10.1.1). Genes: moeA_1 (TRL7639_01777, A0A1Y5SB18), moeA_2 (TRL7639_03716, A0A1Y5TML7)
  adenylyl-molybdopterin + molybdate = Mo-molybdopterin + AMP + H(+) [RHEA:35047]
Member: GTP 3',8-cyclase (EC 4.1.99.22). Genes: moaA_2 (TRL7639_01509, A0A1Y5S6R9)
  GTP + AH2 + S-adenosyl-L-methionine = (8S)-3',8-cyclo-7,8-dihydroguanosine 5'-triphosphate + 5'-deoxyadenosine + L-methionine + A + H(+) [RHEA:49576]
Member: cyclic pyranopterin monophosphate synthase (EC 4.6.1.17). Genes: moaC (TRL7639_01778, A0A1Y5SCK8)
  (8S)-3',8-cyclo-7,8-dihydroguanosine 5'-triphosphate = cyclic pyranopterin phosphate + diphosphate [RHEA:49580]
Other members. Genes: TRL7639_01614 (A0A1Y5S9H5), moaB (TRL7639_03696, A0A1Y5TJD5)

Pathway: molybdopterin biosynthesis (cofactor biosynthesis) in Falsiruegeria litorea R37.
